Glycosylphosphatidylinositol (GPI)-anchor biosynthesis - Plasmodium knowlesi
KEGG pathway pkn00563
Organism: Plasmodium knowlesi (Eukaryotes > Protists > Alveolates > Apicomplexans)
Projected from a reference pathway through KEGG orthologs, so not all of it need apply to this organism.
Class: Metabolism > Glycan biosynthesis and metabolism

Reactions:
1-Phosphatidyl-D-myo-inositol => (GlcNAc)1 (Ino-P)1. UDP-N-acetyl-D-glucosamine + 1-Phosphatidyl-D-myo-inositol <=> UDP + G00143 (R05916, EC 2.4.1.198). Catalysed by phosphatidylinositol N-acetylglucosaminyltransferase subunit A: PKNH_0617200 (7319653); phosphatidylinositol N-acetylglucosaminyltransferase subunit C: PKNH_0709000 (7320111); phosphatidylinositol N-acetylglucosaminyltransferase subunit P: PKNH_0734000 (7320079).
(GlcNAc)1 (Ino-P)1 => (GlcN)1 (Ino-P)1. G00143 + H2O <=> G00144 + Acetate (R05917, EC 3.5.1.89). Catalysed by N-acetylglucosaminylphosphatidylinositol deacetylase: PKNH_1125500 (62348151).
(GlcN)1 (Ino-P)1 => (GlcN)1 (Ino(acyl)-P)1. G00144 + Palmitoyl-CoA <=> G00145 + CoA (R05918, EC 2.3.-.-). Catalysed by glucosaminylphosphatidylinositol acyltransferase: PKNH_1134700 (7321435).
(GlcN)1 (Ino(acyl)-P)1 => (GlcN)1 (Ino(acyl)-P)1 (Man)1. Dolichyl phosphate D-mannose + G00145 <=> Dolichyl phosphate + G00146 (R05919, EC 2.4.1.-). Catalysed by GPI mannosyltransferase 1 subunit M: PKNH_1311000 (7322595).
(GlcN)1 (Ino(acyl)-P)1 (Man)1 <=> (GlcN)1 (Ino(acyl)-P)1 (Man)2. G00146 + Dolichyl phosphate D-mannose <=> G13128 + Dolichyl phosphate (R12350, EC 2.4.1.-). Catalysed by GPI mannosyltransferase 2: PKNH_1467000 (7323661).
(GlcN)1 (Ino(acyl)-P)1 (Man)2 (EtN)1 (P)1 => (GlcN)1 (Ino(acyl)-P)1 (Man)3 (EtN)1 (P)1. Dolichyl phosphate D-mannose + G00148 <=> Dolichyl phosphate + G00149 (R05922, EC 2.4.1.-). Catalysed by GPI mannosyltransferase 3: PKNH_1259800 (7322430).

Other genes on the map:
PKNH_0919800 (7320998): GPI transamidase component GPI16, putative [K05292]
PKNH_1269700 (7321888): GPI transamidase subunit PIG-U, putative [K05293]
